Lipopolysaccharide Biosynthesis / Recycling in Rhodococcus kunmingensis DSM 45001
Subsystem of EMBL GEMs Rhodococcus kunmingensis DSM 45001, a genome-scale metabolic model of Rhodococcus kunmingensis DSM 45001. It holds 4 reactions.
The model file names no subsystems; reactions are grouped by the subsystem or pathway that their identifiers have in BiGG, VMH, KEGG or MetaCyc, so a group may be only a fragment of its pathway.

- Undecaprenyl phosphate + UDPgalactose → UMP + Undecaprenyl-diphosphate-galactose in the cytosol. Galactosyltransferase LPS O antigen biosynthesis, no gene assigned.
- DTDP-L-rhamnose + Undecaprenyl-diphosphate-galactose → DTDP + H+ + Undecaprenyl-diphosphate-galactose-rhamnose in the cytosol. Rhamnosyl transferase LPS O antigen biosynthesis, no gene assigned.
- GDP-D-mannose + Undecaprenyl-diphosphate-galactose-rhamnose → GDP + H+ + Undecaprenyl-diphosphate-galactose-rhamnose-mannose in the cytosol. Mannosyl transferase LPS O antigen biosynthesis, no gene assigned.
- Undecaprenyl-diphosphate-galactose-rhamnose-mannose + CDP-abequose → CDP + H+ + Undecaprenyl diphosphate galactose-rhamnose-mannose-abequose in the cytosol. Abequosyl transferase LPS O antigen biosynthesis, no gene assigned.